Organism: Prevotella brunnea. Proteins placed by automatic annotation (unreviewed entries).

Member: beta-ketoacyl-[acyl-carrier-protein] synthase III (EC 2.3.1.180). Genes: fabH (ETF27_07970, A0A5C8GGJ9)
  malonyl-[ACP] + acetyl-CoA + H(+) = 3-oxobutanoyl-[ACP] + CO2 + CoA [RHEA:12080]
Member: 3-oxoacyl-[acyl-carrier-protein] reductase (EC 1.1.1.100). Genes: fabG (ETF27_05700, A0A5C8GJK2)
  a (3R)-hydroxyacyl-[ACP] + NADP(+) = a 3-oxoacyl-[ACP] + NADPH + H(+) [RHEA:17397]
Member: beta-ketoacyl-[acyl-carrier-protein] synthase I (EC 2.3.1.41); beta-ketoacyl-[acyl-carrier-protein] synthase II (EC 2.3.1.179). Genes: fabF (ETF27_01780, A0A5C8GMS6)
  a fatty acyl-[ACP] + malonyl-[ACP] + H(+) = a 3-oxoacyl-[ACP] + holo-[ACP] + CO2 [RHEA:22836]
  (9Z)-hexadecenoyl-[ACP] + malonyl-[ACP] + H(+) = 3-oxo-(11Z)-octadecenoyl-[ACP] + holo-[ACP] + CO2 [RHEA:55040]
Other members. Genes: acpP (ETF27_01775, A0A5C8GLT9)

Pathway: fatty acid biosynthesis (lipid metabolism) in Prevotella brunnea.
